IMP biosynthesis via salvage pathway in Streptomyces griseofuscus

Class: Purine metabolism. Proteins placed by automatic annotation (unreviewed entries).

Sub-pathway: IMP from hypoxanthine
Step 1 of 1: hypoxanthine phosphoribosyltransferase (EC 2.4.2.8). Genes: hpt (CQW44_36020, A0A1X4GSU2)
  IMP + diphosphate = hypoxanthine + 5-phospho-alpha-D-ribose 1-diphosphate [RHEA:17973]
  GMP + diphosphate = guanine + 5-phospho-alpha-D-ribose 1-diphosphate [RHEA:25424]
